N-acetylmuramate degradation in Vagococcus bubulae

Class: Amino-sugar metabolism. Proteins placed by automatic annotation (unreviewed entries).

Member: N-acetylmuramic acid 6-phosphate etherase (EC 4.2.1.126). Genes: murQ (CBF36_05105, A0A429ZLJ3)
  N-acetyl-D-muramate 6-phosphate + H2O = N-acetyl-D-glucosamine 6-phosphate + (R)-lactate [RHEA:26410]
